Organism: Clarias magur. Proteins placed by automatic annotation (unreviewed entries).

Sub-pathway: L-methionine from S-methyl-5-thio-alpha-D-ribose 1-phosphate
Step 5 of 6: acireductone dioxygenase (Ni(2+)-requiring) (EC 1.13.11.53); acireductone dioxygenase (Fe(2+)-requiring) (EC 1.13.11.54). Genes: adi1 (DAT39_020721, A0A8J4TFT4)
  1,2-dihydroxy-5-(methylsulfanyl)pent-1-en-3-one + O2 = 3-(methylsulfanyl)propanoate + CO + formate + 2 H(+) [RHEA:14161]
  1,2-dihydroxy-5-(methylsulfanyl)pent-1-en-3-one + O2 = 4-methylsulfanyl-2-oxobutanoate + formate + 2 H(+) [RHEA:24504]

Not placed at a step:
Other members. Genes: mtap (DAT39_017898, A0A8J4TKQ7), apip (DAT39_003720, A0A8J4UER7)

Pathway: L-methionine biosynthesis via salvage pathway (amino-acid biosynthesis) in Clarias magur.
